Organism: Collybiopsis confluens. Proteins placed by automatic annotation (unreviewed entries).

Member: glycine hydroxymethyltransferase (EC 2.1.2.1). Genes: D9757_003897 (A0A8H5HUY5)
  (6R)-5,10-methylene-5,6,7,8-tetrahydrofolate + glycine + H2O = (6S)-5,6,7,8-tetrahydrofolate + L-serine [RHEA:15481]
Member: formate--tetrahydrofolate ligase (EC 6.3.4.3). Genes: D9757_001885 (A0A8H5HXP1)
  (6S)-5,6,7,8-tetrahydrofolate + formate + ATP = (6R)-10-formyltetrahydrofolate + ADP + phosphate [RHEA:20221]
Other members. Genes: D9757_005794 (A0A8H5MAH1), D9757_003380 (A0A8H5MCV2)

Pathway: tetrahydrofolate interconversion (one-carbon metabolism) in Collybiopsis confluens.
